# Solute transport > carrier-mediated transport > MFS superfamily > N-acetylglucosamine transporter (NGT)

Organism: Carpinus fangiana
Source: MapMan bin assignment (PLAZA 5.0)

Genes assigned to this bin (2):
- Cfa016133
- Cfa016134

Identifier: 24.2.2.11
Parent bin: Solute transport > carrier-mediated transport > MFS superfamily
